A KEGG organism pathway
Organism: Bradyrhizobium cosmicum (Prokaryotes > Bacteria > Alphaproteobacteria > Bradyrhizobium)
The steps and any description are KEGG's general ones. This genome's genes are matched to them by orthology.

[Genes]
- S23_31200: putative dipeptidase [K08641; EC 3.4.13.22]
- S23_17220: putative D-alanine--D-alanine ligase B [K01921; EC 6.3.2.4]
- S23_60740: putative D-alanine-D-alanine ligase [K01921; EC 6.3.2.4]
- alr (S23_41890): alanine racemase [K01775; EC 5.1.1.1]
- murF (S23_17150): UDP-N-acetylmuramoylalanyl-D-glutamyl-2 [K01929; EC 6.3.2.10]
- mraY (S23_17160): phospho-N-acetylmuramoyl-pentapeptide-transferase [K01000; EC 2.7.8.13]
- murG (S23_17190): UDP-N-acetylglucosamine--N-acetylmuramyl-(pentapeptide) pyrophosphoryl-undecaprenol N-acetylglucosamine transferase [K02563; EC 2.4.1.227]

This pathway is Vancomycin resistance - Bradyrhizobium cosmicum.
KEGG pathway brs01502
Class: Human Diseases > Drug resistance: antimicrobial
